Aminoacyl-tRNA biosynthesis - Dyella caseinilytica
KEGG pathway dcs00970
Organism: Dyella caseinilytica (Prokaryotes > Bacteria > other Gammaproteobacteria > Dyella)
Projected from a reference pathway through KEGG orthologs, so not all of it need apply to this organism.
Class: Genetic Information Processing > Translation

Reactions:
L-Tyrosine => L-Tyrosyl-tRNA(Tyr). ATP + L-Tyrosine + tRNA(Tyr) <=> AMP + Diphosphate + L-Tyrosyl-tRNA(Tyr) (R02918, EC 6.1.1.1). Catalysed by tyrosyl-tRNA synthetase: ISN74_00575.
L-Alanine => L-Alanyl-tRNA. ATP + L-Alanine + tRNA(Ala) <=> AMP + Diphosphate + L-Alanyl-tRNA (R03038, EC 6.1.1.7). Catalysed by alanyl-tRNA synthetase: alaS (ISN74_13225).
L-Arginine => L-Arginyl-tRNA(Arg). ATP + L-Arginine + tRNA(Arg) <=> AMP + Diphosphate + L-Arginyl-tRNA(Arg) (R03646, EC 6.1.1.19). Catalysed by arginyl-tRNA synthetase: ISN74_00515, argS (ISN74_20915).
L-Asparagine => L-Asparaginyl-tRNA(Asn). ATP + L-Asparagine + tRNA(Asn) <=> AMP + Diphosphate + L-Asparaginyl-tRNA(Asn) (R03648, EC 6.1.1.22). Catalysed by asparaginyl-tRNA synthetase: asnS (ISN74_04680).
L-Cysteine => L-Cysteinyl-tRNA(Cys). ATP + L-Cysteine + tRNA(Cys) <=> AMP + Diphosphate + L-Cysteinyl-tRNA(Cys) (R03650, EC 6.1.1.16). Catalysed by cysteinyl-tRNA synthetase: ISN74_04855.
L-Glutamine => Glutaminyl-tRNA. ATP + L-Glutamine + tRNA(Gln) <=> AMP + Diphosphate + Glutaminyl-tRNA (R03652, EC 6.1.1.18). Catalysed by glutaminyl-tRNA synthetase: ISN74_03115.
Glycine => Glycyl-tRNA(Gly). ATP + Glycine + tRNA(Gly) <=> AMP + Diphosphate + Glycyl-tRNA(Gly) (R03654, EC 6.1.1.14). Catalysed by glycyl-tRNA synthetase alpha chain: glyQ (ISN74_00625); glycyl-tRNA synthetase beta chain: ISN74_00630.
L-Histidine => L-Histidyl-tRNA(His). ATP + L-Histidine + tRNA(His) <=> AMP + Diphosphate + L-Histidyl-tRNA(His) (R03655, EC 6.1.1.21). Catalysed by histidyl-tRNA synthetase: ISN74_11025.
L-Isoleucine => L-Isoleucyl-tRNA(Ile). ATP + L-Isoleucine + tRNA(Ile) <=> AMP + Diphosphate + L-Isoleucyl-tRNA(Ile) (R03656, EC 6.1.1.5). Catalysed by isoleucyl-tRNA synthetase: ileS (ISN74_06380).
L-Leucine => L-Leucyl-tRNA. ATP + L-Leucine + tRNA(Leu) <=> AMP + Diphosphate + L-Leucyl-tRNA (R03657, EC 6.1.1.4). Catalysed by leucyl-tRNA synthetase: ISN74_04465.
L-Lysine => L-Lysyl-tRNA. ATP + L-Lysine + tRNA(Lys) <=> AMP + Diphosphate + L-Lysyl-tRNA (R03658, EC 6.1.1.6). Catalysed by lysyl-tRNA synthetase, class II: lysS (ISN74_08180).
L-Methionine => L-Methionyl-tRNA. ATP + L-Methionine + tRNA(Met) <=> AMP + Diphosphate + L-Methionyl-tRNA (R03659, EC 6.1.1.10). Catalysed by methionyl-tRNA synthetase: metG (ISN74_11900).
L-Methionyl-tRNA + 10-Formyltetrahydrofolate <=> Tetrahydrofolate + N-Formylmethionyl-tRNA (R03940, EC 2.1.2.9). Catalysed by methionyl-tRNA formyltransferase: ISN74_19265.
L-Phenylalanine => L-Phenylalanyl-tRNA(Phe). ATP + L-Phenylalanine + tRNA(Phe) <=> AMP + Diphosphate + L-Phenylalanyl-tRNA(Phe) (R03660, EC 6.1.1.20). Catalysed by phenylalanyl-tRNA synthetase alpha chain: pheS (ISN74_04065); phenylalanyl-tRNA synthetase beta chain: ISN74_04070.
L-Proline => L-Prolyl-tRNA(Pro). ATP + L-Proline + tRNA(Pro) <=> AMP + Diphosphate + L-Prolyl-tRNA(Pro) (R03661, EC 6.1.1.15). Catalysed by prolyl-tRNA synthetase: ISN74_15075.
L-Serine => L-Seryl-tRNA(Ser). ATP + L-Serine + tRNA(Ser) <=> AMP + Diphosphate + L-Seryl-tRNA(Ser) (R03662, EC 6.1.1.11). Catalysed by seryl-tRNA synthetase: serS (ISN74_07600).
L-Threonine => L-Threonyl-tRNA(Thr). ATP + L-Threonine + tRNA(Thr) <=> AMP + Diphosphate + L-Threonyl-tRNA(Thr) (R03663, EC 6.1.1.3). Catalysed by threonyl-tRNA synthetase: thrS (ISN74_04045).
L-Tryptophan => L-Tryptophanyl-tRNA(Trp). ATP + L-Tryptophan + tRNA(Trp) <=> AMP + Diphosphate + L-Tryptophanyl-tRNA(Trp) (R03664, EC 6.1.1.2). Catalysed by tryptophanyl-tRNA synthetase: ISN74_16180.
L-Valine => L-Valyl-tRNA(Val). ATP + L-Valine + tRNA(Val) <=> AMP + Diphosphate + L-Valyl-tRNA(Val) (R03665, EC 6.1.1.9). Catalysed by valyl-tRNA synthetase: ISN74_15020.
L-Aspartate => L-Aspartyl-tRNA(Asp). tRNA(Asp) + L-Aspartate + ATP <=> L-Aspartyl-tRNA(Asp) + Diphosphate + AMP (R05577, EC 6.1.1.12). Catalysed by aspartyl-tRNA synthetase: aspS (ISN74_02935).
L-Glutamate => L-Glutamyl-tRNA(Glu). tRNA(Glu) + L-Glutamate + ATP <=> L-Glutamyl-tRNA(Glu) + Diphosphate + AMP (R05578, EC 6.1.1.17). Catalysed by glutamyl-tRNA synthetase: gltX (ISN74_11700).
L-Serine => L-Seryl-tRNA(Sec). ATP + L-Serine + tRNA(Sec) <=> AMP + Diphosphate + L-Seryl-tRNA(Sec) (R08218, EC 6.1.1.11). Catalysed by seryl-tRNA synthetase: serS.

Other genes on the map:
ISN74_00590: tRNA-Ala [K14218]
ISN74_02195: tRNA-Ala [K14218]
ISN74_07360: tRNA-Ala [K14218]
ISN74_12010: tRNA-Ala [K14218]
ISN74_07215: tRNA-Arg [K14219]
ISN74_07225: tRNA-Arg [K14219]
ISN74_12330: tRNA-Arg [K14219]
ISN74_18395: tRNA-Arg [K14219]
ISN74_03380: tRNA-Asn [K14220]
ISN74_07280: tRNA-Asp [K14221]
ISN74_07350: tRNA-Asp [K14221]
ISN74_10660: tRNA-Cys [K14222]
ISN74_14560: tRNA-Gln [K14223]
ISN74_15870: tRNA-Gln [K14223]
ISN74_06200: tRNA-Glu [K14224]
ISN74_07355: tRNA-Glu [K14224]
ISN74_10665: tRNA-Gly [K14225]
ISN74_10670: tRNA-Gly [K14225]
ISN74_14520: tRNA-Gly [K14225]
ISN74_15455: tRNA-Gly [K14225]
ISN74_07230: tRNA-His [K14226]
ISN74_00585: tRNA-Ile [K14227]
ISN74_02190: tRNA-Ile [K14227]
ISN74_06465: tRNA-Leu [K14228]
ISN74_07245: tRNA-Leu [K14228]
ISN74_08045: tRNA-Leu [K14228]
ISN74_08240: tRNA-Leu [K14228]
ISN74_11980: tRNA-Leu [K14228]
ISN74_03015: tRNA-Lys [K14229]
ISN74_07235: tRNA-Lys [K14229]
ISN74_07000: tRNA-Met [K14230]
ISN74_19160: tRNA-Met [K14230]
ISN74_14755: tRNA-Phe [K14231]
ISN74_04085: tRNA-Pro [K14232]
ISN74_07220: tRNA-Pro [K14232]
ISN74_11030: tRNA-Pro [K14232]
ISN74_06800: tRNA-Ser [K14233]
ISN74_07325: tRNA-Ser [K14233]
ISN74_07610: tRNA-Ser [K14233]
ISN74_13215: tRNA-Ser [K14233]
ISN74_12055: tRNA-Thr [K14234]
ISN74_14515: tRNA-Thr [K14234]
ISN74_16190: tRNA-Thr [K14234]
ISN74_14505: tRNA-Trp [K14235]
ISN74_14525: tRNA-Tyr [K14236]
ISN74_04030: tRNA-Val [K14237]
ISN74_07275: tRNA-Val [K14237]
ISN74_12545: tRNA-Val [K14237]
